A KEGG organism pathway
Organism: Candidatus Nitrospira inopinata (Prokaryotes > Bacteria > Nitrospirota > Nitrospira)
The steps and any description are KEGG's general ones. This genome's genes are matched to them by orthology.

## Reaction sequence 1
Step 1: 5-Phospho-alpha-D-ribose 1-diphosphate + L-Glutamine => 5-Phosphoribosylamine. 5-Phosphoribosylamine + Diphosphate + L-Glutamate <=> L-Glutamine + 5-Phospho-alpha-D-ribose 1-diphosphate + H2O (R01072, EC 2.4.2.14). Catalysed by amidophosphoribosyltransferase: purF (NITINOP_1804).
Step 2: 5-Phosphoribosylamine => 5'-Phosphoribosylglycinamide. ATP + 5-Phosphoribosylamine + Glycine <=> ADP + Orthophosphate + 5'-Phosphoribosylglycinamide (R04144, EC 6.3.4.13). Catalysed by phosphoribosylamine---glycine ligase: purD (NITINOP_2672).
Step 3: 5'-Phosphoribosylglycinamide => 5'-Phosphoribosyl-N-formylglycinamide. 10-Formyltetrahydrofolate + 5'-Phosphoribosylglycinamide <=> Tetrahydrofolate + 5'-Phosphoribosyl-N-formylglycinamide (R04325, EC 2.1.2.2). Catalysed by phosphoribosylglycinamide formyltransferase 1: purN (NITINOP_2233).
Step 4: 5'-Phosphoribosyl-N-formylglycinamide => 2-(Formamido)-N1-(5'-phosphoribosyl)acetamidine. ATP + 5'-Phosphoribosyl-N-formylglycinamide + L-Glutamine + H2O <=> ADP + Orthophosphate + 2-(Formamido)-N1-(5'-phosphoribosyl)acetamidine + L-Glutamate (R04463, EC 6.3.5.3). Catalysed by phosphoribosylformylglycinamidine synthase subunit PurS: NITINOP_1800; phosphoribosylformylglycinamidine synthase subunit PurQ / glutaminase: purQ (NITINOP_1801); phosphoribosylformylglycinamidine synthase subunit PurL: purL (NITINOP_1803).
Step 5: 2-(Formamido)-N1-(5'-phosphoribosyl)acetamidine => Aminoimidazole ribotide. ATP + 2-(Formamido)-N1-(5'-phosphoribosyl)acetamidine <=> ADP + Orthophosphate + Aminoimidazole ribotide (R04208, EC 6.3.3.1). Catalysed by phosphoribosylformylglycinamidine cyclo-ligase: purM (NITINOP_2232).
Step 6: Aminoimidazole ribotide => 5-Carboxyamino-1-(5-phospho-D-ribosyl)imidazole. ATP + Aminoimidazole ribotide + HCO3- <=> ADP + Orthophosphate + 5-Carboxyamino-1-(5-phospho-D-ribosyl)imidazole (R07404, EC 6.3.4.18). Catalysed by 5-(carboxyamino)imidazole ribonucleotide synthase: purK (NITINOP_0486).
Step 7: 5-Carboxyamino-1-(5-phospho-D-ribosyl)imidazole <=> 1-(5-Phospho-D-ribosyl)-5-amino-4-imidazolecarboxylate (R07405, EC 5.4.99.18). Catalysed by 5-(carboxyamino)imidazole ribonucleotide mutase: purE (NITINOP_0487).
Step 8: 1-(5-Phospho-D-ribosyl)-5-amino-4-imidazolecarboxylate <=> 1-(5'-Phosphoribosyl)-5-amino-4-(N-succinocarboxamide)-imidazole. ATP + 1-(5-Phospho-D-ribosyl)-5-amino-4-imidazolecarboxylate + L-Aspartate <=> ADP + Orthophosphate + 1-(5'-Phosphoribosyl)-5-amino-4-(N-succinocarboxamide)-imidazole (R04591, EC 6.3.2.6). Catalysed by phosphoribosylaminoimidazole-succinocarboxamide synthase: purC (NITINOP_1798).
Step 9: 1-(5'-Phosphoribosyl)-5-amino-4-(N-succinocarboxamide)-imidazole <=> 1-(5'-Phosphoribosyl)-5-amino-4-imidazolecarboxamide. 1-(5'-Phosphoribosyl)-5-amino-4-(N-succinocarboxamide)-imidazole <=> Fumarate + 1-(5'-Phosphoribosyl)-5-amino-4-imidazolecarboxamide (R04559, EC 4.3.2.2). Catalysed by adenylosuccinate lyase: purB (NITINOP_1796).
Step 10: 1-(5'-Phosphoribosyl)-5-amino-4-imidazolecarboxamide => 1-(5'-Phosphoribosyl)-5-formamido-4-imidazolecarboxamide. 10-Formyltetrahydrofolate + 1-(5'-Phosphoribosyl)-5-amino-4-imidazolecarboxamide <=> Tetrahydrofolate + 1-(5'-Phosphoribosyl)-5-formamido-4-imidazolecarboxamide (R04560, EC 2.1.2.3). Catalysed by phosphoribosylaminoimidazolecarboxamide formyltransferase / IMP cyclohydrolase: purH (NITINOP_2673).
Step 11: 1-(5'-Phosphoribosyl)-5-formamido-4-imidazolecarboxamide <=> IMP. IMP + H2O <=> 1-(5'-Phosphoribosyl)-5-formamido-4-imidazolecarboxamide (R01127, EC 3.5.4.10). Catalysed by phosphoribosylaminoimidazolecarboxamide formyltransferase / IMP cyclohydrolase: purH.

## Reaction sequence 2
Step 1: IMP => Xanthosine 5'-phosphate. IMP + NAD+ + H2O <=> Xanthosine 5'-phosphate + NADH + H+ (R01130, EC 1.1.1.205). Catalysed by IMP dehydrogenase: guaB (NITINOP_1827).
Step 2: Xanthosine 5'-phosphate => GMP. ATP + Xanthosine 5'-phosphate + Ammonia <=> AMP + Diphosphate + GMP (R01230, EC 6.3.5.2). Catalysed by GMP synthase (glutamine-hydrolysing): guaA (NITINOP_1828). Alternatively: ATP + Xanthosine 5'-phosphate + L-Glutamine + H2O <=> AMP + Diphosphate + GMP + L-Glutamate (R01231, EC 6.3.5.2). Catalysed by GMP synthase (glutamine-hydrolysing): guaA.
Step 3: GMP <=> GDP. ATP + GMP <=> ADP + GDP (R00332, EC 2.7.4.8). Catalysed by guanylate kinase: gmk (NITINOP_2784).
Step 4: GDP <=> GTP. ATP + GDP <=> ADP + GTP (R00330, EC 2.7.4.6). Catalysed by nucleoside-diphosphate kinase: ndk (NITINOP_2491).

## Reaction sequence 3
Step 1: IMP => N6-(1,2-Dicarboxyethyl)-AMP. GTP + IMP + L-Aspartate <=> GDP + Orthophosphate + N6-(1,2-Dicarboxyethyl)-AMP (R01135, EC 6.3.4.4). Catalysed by adenylosuccinate synthase: purA (NITINOP_0969).
Step 2: N6-(1,2-Dicarboxyethyl)-AMP => AMP. N6-(1,2-Dicarboxyethyl)-AMP <=> Fumarate + AMP (R01083, EC 4.3.2.2). Catalysed by adenylosuccinate lyase: purB.
Step 3: AMP <=> ADP. ATP + AMP <=> 2 ADP (R00127, EC 2.7.4.3). Catalysed by adenylate kinase: adk (NITINOP_1752).
Step 4: ADP <=> ATP. ATP + NDP <=> ADP + Nucleoside triphosphate (R00331, EC 2.7.4.6). Catalysed by nucleoside-diphosphate kinase: ndk.

## Reaction sequence 4
Step 1: ADP => dADP. dADP + Thioredoxin disulfide + H2O <=> Thioredoxin + ADP (R02017, EC 1.17.4.1). Catalysed by ribonucleoside-diphosphate reductase alpha chain: NITINOP_0347, nrdZ (NITINOP_1994), nrdJ (NITINOP_2043); ribonucleoside-diphosphate reductase beta chain: NITINOP_0346.
Step 2: dADP <=> dATP. ATP + dADP <=> ADP + dATP (R01137, EC 2.7.4.6). Catalysed by nucleoside-diphosphate kinase: ndk.
Step 3: New starting compound: GDP => dGDP. dGDP + Thioredoxin disulfide + H2O <=> GDP + Thioredoxin (R02019, EC 1.17.4.1). Catalysed by ribonucleoside-diphosphate reductase alpha chain: NITINOP_0347, nrdZ, nrdJ; ribonucleoside-diphosphate reductase beta chain: NITINOP_0346.
Step 4: dGDP <=> dGTP. ATP + dGDP <=> ADP + dGTP (R01857, EC 2.7.4.6). Catalysed by nucleoside-diphosphate kinase: ndk.
Step 5: New starting compound: CDP => dCDP. dCDP + Thioredoxin disulfide + H2O <=> Thioredoxin + CDP (R02024, EC 1.17.4.1). Catalysed by ribonucleoside-diphosphate reductase alpha chain: NITINOP_0347, nrdZ, nrdJ; ribonucleoside-diphosphate reductase beta chain: NITINOP_0346.
Step 6: dCDP => dCTP. ATP + dCDP <=> ADP + dCTP (R02326, EC 2.7.4.6). Catalysed by nucleoside-diphosphate kinase: ndk.
Step 7: New starting compound: UDP => dUDP. dUDP + Thioredoxin disulfide + H2O <=> Thioredoxin + UDP (R02018, EC 1.17.4.1). Catalysed by ribonucleoside-diphosphate reductase alpha chain: NITINOP_0347, nrdZ, nrdJ; ribonucleoside-diphosphate reductase beta chain: NITINOP_0346.
Step 8: dUDP => dUTP. ATP + dUDP <=> ADP + dUTP (R02331, EC 2.7.4.6). Catalysed by nucleoside-diphosphate kinase: ndk.

## Reaction sequence 5 (genes listed for only part of it)
Step 1: AMP => IMP. Reaction R00181. No gene is listed for this step.
Step 2: IMP => Inosine. IMP + H2O <=> Inosine + Orthophosphate (R01126, EC 3.1.3.5, 3.1.3.-). Catalysed by 5'-nucleotidase: ushA (NITINOP_3196); 5'/3'-nucleotidase: surE (NITINOP_1140); GMP/IMP 5'-nucleotidase: NITINOP_1411.
Step 3: From the substrate of step 1: AMP => Adenosine. AMP + H2O <=> Adenosine + Orthophosphate (R00183, EC 3.1.3.5). Catalysed by 5'-nucleotidase: ushA; 5'/3'-nucleotidase: surE.
Step 4: Adenosine => Inosine. Adenosine + H2O <=> Inosine + Ammonia (R01560, EC 3.5.4.4). Catalysed by purine-nucleoside/S-methyl-5'-thioadenosine phosphorylase / adenosine deaminase: NITINOP_0289.
Step 5: Inosine <=> Hypoxanthine. Inosine + Orthophosphate <=> Hypoxanthine + alpha-D-Ribose 1-phosphate (R01863, EC 2.4.2.1). Catalysed by purine-nucleoside/S-methyl-5'-thioadenosine phosphorylase / adenosine deaminase: NITINOP_0289.
Step 6: Hypoxanthine => Xanthine. Reaction R01768 or R01769. No gene is listed for this step.
Step 7: Xanthine => Urate. Reaction R02103 or R02107. No gene is listed for this step.

## Reaction sequence 6 (genes listed for only part of it)
Step 1: GMP => Guanosine. GMP + H2O <=> Guanosine + Orthophosphate (R01227, EC 3.1.3.5, 3.1.3.-). Catalysed by 5'-nucleotidase: ushA; 5'/3'-nucleotidase: surE; GMP/IMP 5'-nucleotidase: NITINOP_1411.
Step 2: Guanosine <=> Guanine. Guanosine + Orthophosphate <=> Guanine + alpha-D-Ribose 1-phosphate (R02147, EC 2.4.2.1). Catalysed by purine-nucleoside/S-methyl-5'-thioadenosine phosphorylase / adenosine deaminase: NITINOP_0289.
Step 3: Guanine => Xanthine. Reaction R01676. No gene is listed for this step.
Step 4: Xanthine => Urate. Reaction R02103 or R02107. No gene is listed for this step.

## Further reactions
D-Ribose 5-phosphate => 5-Phospho-alpha-D-ribose 1-diphosphate. ATP + D-Ribose 5-phosphate <=> AMP + 5-Phospho-alpha-D-ribose 1-diphosphate (R01049, EC 2.7.6.1). Catalysed by ribose-phosphate pyrophosphokinase: prsA (NITINOP_0276).
1-(5'-Phosphoribosyl)-5-amino-4-imidazolecarboxamide <=> 5-Amino-4-imidazolecarboxyamide. 1-(5'-Phosphoribosyl)-5-amino-4-imidazolecarboxamide + Diphosphate <=> 5-Amino-4-imidazolecarboxyamide + 5-Phospho-alpha-D-ribose 1-diphosphate (R04378, EC 2.4.2.7). Catalysed by adenine phosphoribosyltransferase: apt (NITINOP_3216).
Hypoxanthine => IMP. IMP + Diphosphate <=> Hypoxanthine + 5-Phospho-alpha-D-ribose 1-diphosphate (R01132, EC 2.4.2.8). Catalysed by hypoxanthine phosphoribosyltransferase: hpt (NITINOP_2484).
dAMP <=> dADP. ATP + dAMP <=> ADP + dADP (R01547, EC 2.7.4.3). Catalysed by adenylate kinase: adk.
dAMP <=> Deoxyadenosine. dAMP + H2O <=> Deoxyadenosine + Orthophosphate (R02088, EC 3.1.3.5). Catalysed by 5'-nucleotidase: ushA; 5'/3'-nucleotidase: surE.
AMP <=> Adenine. AMP + Diphosphate <=> Adenine + 5-Phospho-alpha-D-ribose 1-diphosphate (R00190, EC 2.4.2.7). Catalysed by adenine phosphoribosyltransferase: apt.
Adenosine <=> Adenine. Adenosine + Orthophosphate <=> Adenine + alpha-D-Ribose 1-phosphate (R01561, EC 2.4.2.1). Catalysed by purine-nucleoside/S-methyl-5'-thioadenosine phosphorylase / adenosine deaminase: NITINOP_0289.
Xanthine => Xanthosine 5'-phosphate. Xanthosine 5'-phosphate + Diphosphate <=> Xanthine + 5-Phospho-alpha-D-ribose 1-diphosphate (R02142, EC 2.4.2.8). Catalysed by hypoxanthine phosphoribosyltransferase: hpt.
Xanthosine 5'-phosphate => Xanthosine. Xanthosine 5'-phosphate + H2O <=> Xanthosine + Orthophosphate (R02719, EC 3.1.3.5). Catalysed by 5'-nucleotidase: ushA; 5'/3'-nucleotidase: surE.
Urea => HCO3- + Ammonia. Urea + 2 H2O <=> HCO3- + 2 Ammonia (R13420, EC 3.5.1.5). Catalysed by urease subunit alpha: ureC (NITINOP_3355); urease subunit gamma: ureA (NITINOP_3357); urease subunit gamma/beta: ureB (NITINOP_3356).
P1,P4-Bis(5'-adenosyl)tetraphosphate => ADP. P1,P4-Bis(5'-adenosyl)tetraphosphate + H2O <=> 2 ADP (R00125, EC 3.6.1.41). Catalysed by bis(5'-nucleosyl)-tetraphosphatase (symmetrical): apaH (NITINOP_0246).
ATP => AMP. ATP + H2O <=> AMP + Diphosphate (R00087, EC 3.6.1.9). Catalysed by nucleoside triphosphate diphosphatase: mazG (NITINOP_2226).
Guanine => GMP. GMP + Diphosphate <=> Guanine + 5-Phospho-alpha-D-ribose 1-diphosphate (R01229, EC 2.4.2.8). Catalysed by hypoxanthine phosphoribosyltransferase: hpt.
dGTP => dGMP. dGTP + H2O <=> dGMP + Diphosphate (R01855, EC 3.6.1.-). Catalysed by XTP/dITP diphosphohydrolase: NITINOP_3010.
dGMP <=> Deoxyguanosine. dGMP + H2O <=> Deoxyguanosine + Orthophosphate (R01968, EC 3.1.3.5). Catalysed by 5'-nucleotidase: ushA; 5'/3'-nucleotidase: surE.
dGMP <=> dGDP. ATP + dGMP <=> ADP + dGDP (R02090, EC 2.7.4.8). Catalysed by guanylate kinase: gmk.
N6-Succino-2-amino-2'-deoxyadenylate => dZMP. N6-Succino-2-amino-2'-deoxyadenylate <=> dZMP + Fumarate (R12851, EC 4.3.2.2). Catalysed by adenylosuccinate lyase: purB.
dZMP => dZDP. dZMP + ATP <=> dZDP + ADP (R12852, EC 2.7.4.8). Catalysed by guanylate kinase: gmk.
dZDP => dZTP. dZDP + ATP <=> dZTP + ADP (R12853, EC 2.7.4.6). Catalysed by nucleoside-diphosphate kinase: ndk.
GTP => GMP. GTP + H2O <=> GMP + Diphosphate (R00426, EC 3.6.1.9). Catalysed by nucleoside triphosphate diphosphatase: mazG.
GTP => Guanosine 3'-diphosphate 5'-triphosphate. ATP + GTP <=> AMP + Guanosine 3'-diphosphate 5'-triphosphate (R00429, EC 2.7.6.5). Catalysed by GTP diphosphokinase / guanosine-3',5'-bis(diphosphate) 3'-diphosphatase: relA (NITINOP_3287).
Guanosine 3'-diphosphate 5'-triphosphate <=> Guanosine 3',5'-bis(diphosphate). Guanosine 3'-diphosphate 5'-triphosphate + H2O <=> Guanosine 3',5'-bis(diphosphate) + Orthophosphate (R03409, EC 3.6.1.11, 3.6.1.40). Catalysed by exopolyphosphatase / guanosine-5'-triphosphate,3'-diphosphate pyrophosphatase: NITINOP_1816, NITINOP_2313.
Guanosine 3',5'-bis(diphosphate) <=> GDP. Guanosine 3',5'-bis(diphosphate) + H2O <=> GDP + Diphosphate (R00336, EC 3.1.7.2). Catalysed by GTP diphosphokinase / guanosine-3',5'-bis(diphosphate) 3'-diphosphatase: relA.
IDP <=> ITP. ATP + IDP <=> ADP + ITP (R00722, EC 2.7.4.6). Catalysed by nucleoside-diphosphate kinase: ndk.
ITP => IMP. ITP + H2O <=> IMP + Diphosphate (R00720, EC 3.6.1.66). Catalysed by XTP/dITP diphosphohydrolase: NITINOP_3010; nucleoside triphosphate diphosphatase: mazG.
ADP-ribose => D-Ribose 5-phosphate. ADP-ribose + H2O <=> AMP + D-Ribose 5-phosphate (R01054, EC 3.6.1.13, 3.6.1.-). Catalysed by ADP-ribose diphosphatase: nudF (NITINOP_0848).
alpha-D-Ribose 1-phosphate <=> D-Ribose 5-phosphate (R01057, EC 5.4.2.2, 5.4.2.7). Catalysed by phosphoglucomutase: pgm (NITINOP_2245); phosphopentomutase: deoB (NITINOP_2533); phosphomannomutase / phosphoglucomutase: manB_pgm (NITINOP_3080).
XTP => Xanthosine 5'-phosphate. XTP + H2O <=> Xanthosine 5'-phosphate + Diphosphate (R02720, EC 3.6.1.66). Catalysed by XTP/dITP diphosphohydrolase: NITINOP_3010.
dIDP <=> dITP. ATP + dIDP <=> ADP + dITP (R03530, EC 2.7.4.6). Catalysed by nucleoside-diphosphate kinase: ndk.
dITP => 2'-Deoxyinosine 5'-phosphate. dITP + H2O <=> 2'-Deoxyinosine 5'-phosphate + Diphosphate (R03531, EC 3.6.1.66). Catalysed by XTP/dITP diphosphohydrolase: NITINOP_3010.
2',3'-Cyclic AMP => 3'-AMP. 2',3'-Cyclic AMP + H2O <=> 3'-AMP (R03537, EC 3.1.4.16). Catalysed by 2',3'-cyclic-nucleotide 2'-phosphodiesterase: NITINOP_1400.
3'-AMP => Adenosine. 3'-AMP + H2O <=> Adenosine + Orthophosphate (R01562, EC 3.1.3.6). Catalysed by 5'/3'-nucleotidase: surE.
2',3'-Cyclic GMP => Guanosine 3'-phosphate. 2',3'-Cyclic GMP + H2O <=> Guanosine 3'-phosphate (R05135, EC 3.1.4.16). Catalysed by 2',3'-cyclic-nucleotide 2'-phosphodiesterase: NITINOP_1400.
Guanosine 3'-phosphate => Guanosine. Guanosine 3'-phosphate + H2O <=> Guanosine + Orthophosphate (R02148, EC 3.1.3.6). Catalysed by 5'/3'-nucleotidase: surE.
Sulfate => Adenylyl sulfate. ATP + Sulfate <=> Diphosphate + Adenylyl sulfate (R00529, EC 2.7.7.4). Catalysed by bifunctional enzyme CysN/CysC: cysNC (NITINOP_1277); sulfate adenylyltransferase subunit 2: cysD (NITINOP_0857), cysD (NITINOP_1276).
Adenylyl sulfate => 3'-Phosphoadenylyl sulfate. ATP + Adenylyl sulfate <=> ADP + 3'-Phosphoadenylyl sulfate (R00509, EC 2.7.1.25). Catalysed by adenylylsulfate kinase: cysC (NITINOP_0553), cysC (NITINOP_3115); bifunctional enzyme CysN/CysC: cysNC.

The pathway described above: Purine metabolism - Candidatus Nitrospira inopinata
KEGG pathway nio00230
Class: Metabolism > Nucleotide metabolism

## Modules complete in this genome
De novo purine biosynthesis, PRPP + glutamine => IMP (M00048)
Adenine ribonucleotide biosynthesis, IMP => ADP,ATP (M00049)
Guanine ribonucleotide biosynthesis, IMP => GDP,GTP (M00050)
Deoxyribonucleotide biosynthesis, ADP/GDP/CDP/UDP => dATP/dGTP/dCTP/dUTP (M00053)
PRPP biosynthesis, ribose-5P => PRPP (M00005)
